Organism: Spirosoma linguale DSM 74. Proteins placed by automatic annotation (unreviewed entries).

Sub-pathway: 2-oxobutanoate from L-threonine
Step 1 of 1: threonine ammonia-lyase (EC 4.3.1.19). Genes: ilvA (Slin_5911, D2QSU1)
  L-threonine = 2-oxobutanoate + NH4(+) [RHEA:22108]

Sub-pathway: L-isoleucine from 2-oxobutanoate
Step 1 of 4: acetolactate synthase (EC 2.2.1.6). Genes: Slin_5913 (D2QSU3), Slin_5914 (D2QSU4)
  2 pyruvate + H(+) = (2S)-2-acetolactate + CO2 [RHEA:25249]
Step 3 of 4: dihydroxy-acid dehydratase (EC 4.2.1.9). Genes: ilvD (Slin_5915, D2QSU5)
  (2R,3R)-2,3-dihydroxy-3-methylpentanoate = (S)-3-methyl-2-oxopentanoate + H2O [RHEA:27694]
  (2R)-2,3-dihydroxy-3-methylbutanoate = 3-methyl-2-oxobutanoate + H2O [RHEA:24809]
Step 4 of 4: branched-chain-amino-acid transaminase (EC 2.6.1.42). Genes: Slin_1098 (D2QK27)
  L-valine + 2-oxoglutarate = 3-methyl-2-oxobutanoate + L-glutamate [RHEA:24813]
  L-leucine + 2-oxoglutarate = 4-methyl-2-oxopentanoate + L-glutamate [RHEA:18321]
  L-isoleucine + 2-oxoglutarate = (S)-3-methyl-2-oxopentanoate + L-glutamate [RHEA:24801]

Not placed at a step:
Other members. Genes: Slin_5912 (D2QSU2)

Pathway: L-isoleucine biosynthesis (amino-acid biosynthesis) in Spirosoma linguale DSM 74.
